BnaA07g26270D targets
Brassica napus, PlantRegMap

Method: promoter motif matches that lie in conserved elements or pass the FunTFBS conservation filter

Targets with a functional binding site (FunTFBS) (334):
BnaA01g01660D, BnaA01g01800D, BnaA01g06420D, BnaA01g06810D, BnaA01g06820D, BnaA01g14410D, BnaA01g14420D, BnaA01g27930D, BnaA01g30470D, BnaA01g33890D, BnaA02g00920D, BnaA02g10960D, BnaA02g17270D, BnaA02g19540D, BnaA02g20420D, BnaA02g27210D, BNAA02G28700D, BnaA02g28870D, BnaA02g29070D, BnaA02g31210D, BnaA02g32120D, BnaA02g32320D, BnaA02g32410D, BnaA02g33540D, BnaA03g01990D,
BnaA03g02470D, BnaA03g04270D, BnaA03g04490D, BnaA03g10490D, BnaA03g14060D, BnaA03g14220D, BnaA03g15370D, BnaA03g15380D, BnaA03g16130D, BnaA03g21220D, BnaA03g21230D, BnaA03g27380D, BnaA03g31490D, BnaA03g35110D, BnaA03g37940D, BnaA03g43210D, BnaA03g47560D, BnaA03g49190D, BnaA03g50530D, BnaA03g54190D, BnaA03g55860D, BnaA04g00200D, BnaA04g00210D, BnaA04g01210D, BnaA04g10550D,
BnaA04g14090D, BnaA04g14800D, BnaA04g17690D, BnaA04g22950D, BnaA04g26180D, BnaA04g26240D, BnaA04g27090D, BnaA04g29320D, BnaA05g01050D, BnaA05g04360D, BnaA05g04850D, BnaA05g10300D, BnaA05g12290D, BnaA05g16530D, BnaA05g21030D, BnaA05g22640D, BnaA05g23740D, BnaA05g26900D, BnaA05g28410D, BnaA05g29460D, BnaA05g35010D, BnaA06g03250D, BnaA06g06030D, BnaA06g07200D, BNAA06G07720D,
BnaA06g08320D, BnaA06g10360D, BnaA06g10670D, BnaA06g11210D, BNAA06G13440D, BnaA06g14730D, BnaA06g14740D, BnaA06g21450D, BnaA06g23730D, BnaA06g24090D, BnaA06g24340D, BnaA06g27240D, BnaA06g28440D, BnaA06g30490D, BnaA06g32160D, BnaA06g35060D, BnaA06g37550D, BnaA06g38340D, BnaA07g04200D, BnaA07g05580D, BnaA07g06830D, BnaA07g08880D, BnaA07g16890D, BnaA07g19530D, BnaA07g29020D,
BnaA07g29910D, BnaA07g32790D, BnaA07g33530D, BnaA07g35170D, BnaA08g02830D, BnaA08g09690D, BnaA08g13160D, BnaA08g14550D, BnaA08g16560D, BnaA08g24480D, BnaA08g27930D, BNAA08G28750D, BnaA08g31050D, BnaA09g03940D, BnaA09g09830D, BnaA09g18490D, BNAA09G23370D, BnaA09g31130D, BnaA09g41660D, BnaA09g47860D, BnaA09g47870D, BnaA09g53150D, BnaA09g55270D, BnaA09g55460D, BnaA09g55590D,
BnaA10g01280D, BnaA10g02680D, BnaA10g09470D, BnaA10g10710D, BnaA10g14750D, BnaA10g15040D, BnaA10g15890D, BnaA10g19140D, BnaA10g19270D, BnaA10g19990D, BnaA10g23750D, BnaA10g24270D, BnaA10g29250D, BnaAnng00580D, BnaAnng03670D, BnaAnng10900D, BnaAnng15430D, BnaAnng20870D, BnaAnng23670D, BnaAnng23880D, BnaAnng32080D, BnaC01g00330D, BnaC01g01330D, BnaC01g01790D, BnaC01g02740D,
BnaC01g02930D, BNAC01G03230D, BnaC01g03690D, BnaC01g04340D, BnaC01g14090D, BnaC01g17000D, BnaC01g17570D, BnaC01g17580D, BnaC01g28510D, BnaC01g36950D, BnaC01g37370D, BnaC01g37460D, BnaC01g38530D, BnaC01g38630D, BnaC01g39330D, BnaC01g44140D, BnaC02g03410D, BnaC02g13720D, BnaC02g15250D, BnaC02g15670D, BnaC02g33670D, BnaC02g37090D, BnaC02g39780D, BnaC02g40810D, BnaC02g41040D,
BnaC02g41680D, BnaC02g42300D, BnaC03g01690D, BnaC03g02980D, BnaC03g03480D, BnaC03g03990D, BnaC03g05800D, BnaC03g06030D, BnaC03g07650D, BnaC03g13190D, BnaC03g17030D, BnaC03g18580D, BnaC03g26720D, BnaC03g32470D, BnaC03g39820D, BnaC03g40810D, BnaC03g44980D, BnaC03g48300D, BnaC03g49150D, BnaC03g52290D, BNAC03G56970D, BnaC03g60600D, BnaC03g62450D, BnaC03g62490D, BnaC03g67900D,
BnaC03g68030D, BnaC03g75630D, BnaC04g00590D, BnaC04g05060D, BNAC04G05420D, BnaC04g08400D, BnaC04g11220D, BnaC04g11770D, BnaC04g14740D, BnaC04g21020D, BnaC04g22080D, BnaC04g26710D, BnaC04g27780D, BnaC04g32820D, BnaC04g35250D, BnaC04g35930D, BnaC04g41330D, BnaC04g42050D, BnaC04g46450D, BnaC04g47080D, BnaC04g50180D, BnaC04g50350D, BNAC04G56340D, BnaC05g02660D, BnaC05g07580D,
BnaC05g09150D, BnaC05g09650D, BnaC05g10240D, BnaC05g10520D, BnaC05g11950D, BnaC05g12610D, BnaC05g12750D, BnaC05g15590D, BnaC05g16150D, BnaC05g29130D, BnaC05g33800D, BnaC05g35920D, BnaC05g39250D, BnaC05g42700D, BnaC05g45350D, BnaC05g47180D, BnaC05g50210D, BnaC06g02470D, BnaC06g05000D, BnaC06g06420D, BnaC06g08250D, BnaC06g15000D, BnaC06g15950D, BnaC06g19630D, BnaC06g20170D,
BnaC06g20610D, BnaC06g24620D, BnaC06g28210D, BnaC06g30670D, BnaC06g32120D, BnaC06g32630D, BnaC06g34680D, BnaC06g35540D, BnaC06g39440D, BnaC07g02580D, BnaC07g03710D, BnaC07g07130D, BnaC07g11340D, BnaC07g20020D, BnaC07g20630D, BnaC07g23760D, BnaC07g23770D, BnaC07g23780D, BnaC07g27030D, BnaC07g28360D, BnaC07g29740D, BnaC07g36680D, BnaC07g39280D, BnaC07g39810D, BnaC07g40620D,
BnaC07g41210D, BnaC07g42390D, BnaC07g42400D, BnaC07g44690D, BnaC07g46360D, BnaC07g46690D, BnaC08g00620D, BnaC08g01920D, BnaC08g07850D, BnaC08g10950D, BnaC08g18670D, BNAC08G21750D, BnaC08g29450D, BnaC08g29580D, BnaC08g31910D, BnaC08g38940D, BnaC08g41720D, BnaC08g42270D, BnaC08g45390D, BnaC08g46110D, BnaC09g12110D, BnaC09g15210D, BnaC09g20430D, BnaC09g26900D, BnaC09g31680D,
BnaC09g37690D, BnaC09g37700D, BnaC09g38440D, BnaC09g42840D, BnaC09g43770D, BnaC09g48510D, BnaC09g48890D, BnaC09g53520D, BnaCnng01550D, BnaCnng08300D, BnaCnng08800D, BnaCnng08810D, BnaCnng08990D, BnaCnng12530D, BnaCnng12540D, BnaCnng15410D, BnaCnng16200D, BnaCnng17460D, BnaCnng17720D, BnaCnng24950D, BnaCnng26160D, BnaCnng26240D, BNACNNG30940D, BNACNNG42070D, BnaCnng43020D,
BnaCnng44750D, BnaCnng51590D, BnaCnng56130D, BNACNNG68810D, BnaCnng69280D, BnaCnng73390D, BnaCnng74470D, BnaCnng78720D, BnaUnng01310D
